L-histidine biosynthesis in Spartinivicinus marinus

Class: Amino-acid biosynthesis. Proteins placed by automatic annotation (unreviewed entries).

Sub-pathway: L-histidine from 5-phospho-alpha-D-ribose 1-diphosphate
Step 1 of 9: ATP phosphoribosyltransferase (EC 2.4.2.17). Genes: hisG (H0A36_06760, A0A853I4S7)
  1-(5-phospho-beta-D-ribosyl)-ATP + diphosphate = 5-phospho-alpha-D-ribose 1-diphosphate + ATP [RHEA:18473]
Step 2 of 9: phosphoribosyl-ATP diphosphatase (EC 3.6.1.31). Genes: hisE (H0A36_12685, A0A853I2P1)
  1-(5-phospho-beta-D-ribosyl)-ATP + H2O = 1-(5-phospho-beta-D-ribosyl)-5'-AMP + diphosphate + H(+) [RHEA:22828]
Step 3 of 9: phosphoribosyl-AMP cyclohydrolase (EC 3.5.4.19); phosphoribosyl-ATP diphosphatase (EC 3.6.1.31). Genes: hisI (H0A36_12680, A0A853I891)
  1-(5-phospho-beta-D-ribosyl)-5'-AMP + H2O = 1-(5-phospho-beta-D-ribosyl)-5-[(5-phospho-beta-D-ribosylamino)methylideneamino]imidazole-4-carboxamide [RHEA:20049]
  1-(5-phospho-beta-D-ribosyl)-ATP + H2O = 1-(5-phospho-beta-D-ribosyl)-5'-AMP + diphosphate + H(+) [RHEA:22828]
Step 4 of 9: 1-(5-phosphoribosyl)-5-[(5-phosphoribosylamino)methylideneamino]imidazole-4-carboxamide isomerase (EC 5.3.1.16). Genes: hisA (H0A36_08780, A0A853IF47)
  1-(5-phospho-beta-D-ribosyl)-5-[(5-phospho-beta-D-ribosylamino)methylideneamino]imidazole-4-carboxamide = 5-[(5-phospho-1-deoxy-D-ribulos-1-ylimino)methylamino]-1-(5-phospho-beta-D-ribosyl)imidazole-4-carboxamide [RHEA:15469]
Step 5 of 9: imidazole glycerol-phosphate synthase (EC 4.3.2.10). Genes: hisF (H0A36_08775, A0A853IA19), hisF (H0A36_16500, A0A853IC15), hisF (H0A36_16610, A0A853IJ16)
  5-[(5-phospho-1-deoxy-D-ribulos-1-ylimino)methylamino]-1-(5-phospho-beta-D-ribosyl)imidazole-4-carboxamide + L-glutamine = D-erythro-1-(imidazol-4-yl)glycerol 3-phosphate + 5-amino-1-(5-phospho-beta-D-ribosyl)imidazole-4-carboxamide + L-glutamate + H(+) [RHEA:24793]
Step 5 of 9: imidazole glycerol-phosphate synthase (EC 4.3.2.10); glutaminase (EC 3.5.1.2). Genes: hisH (H0A36_16495, A0A853I2J3), hisH (H0A36_08785, A0A853I986), hisH (H0A36_16605, A0A853IEP1)
  5-[(5-phospho-1-deoxy-D-ribulos-1-ylimino)methylamino]-1-(5-phospho-beta-D-ribosyl)imidazole-4-carboxamide + L-glutamine = D-erythro-1-(imidazol-4-yl)glycerol 3-phosphate + 5-amino-1-(5-phospho-beta-D-ribosyl)imidazole-4-carboxamide + L-glutamate + H(+) [RHEA:24793]
  L-glutamine + H2O = L-glutamate + NH4(+) [RHEA:15889]
Step 6 of 9: imidazoleglycerol-phosphate dehydratase (EC 4.2.1.19). Genes: hisB (H0A36_08790, A0A853I619)
  D-erythro-1-(imidazol-4-yl)glycerol 3-phosphate = 3-(imidazol-4-yl)-2-oxopropyl phosphate + H2O [RHEA:11040]
Step 7 of 9: histidinol-phosphate transaminase (EC 2.6.1.9). Genes: hisC (H0A36_16430, A0A853I0U3), hisC (H0A36_06750, A0A853IE26)
  L-histidinol phosphate + 2-oxoglutarate = 3-(imidazol-4-yl)-2-oxopropyl phosphate + L-glutamate [RHEA:23744]
Step 9 of 9: histidinol dehydrogenase (EC 1.1.1.23). Genes: hisD (H0A36_06755, A0A853I819)
  L-histidinol + 2 NAD(+) + H2O = L-histidine + 2 NADH + 3 H(+) [RHEA:20641]

Not placed at a step:
Other members. Genes: hisZ (H0A36_11805, A0A853IBV2)
